Phosphatidylglycerol biosynthesis in Ectothiorhodospira marina

Class: Phospholipid metabolism. Proteins placed by automatic annotation (unreviewed entries).

Sub-pathway: phosphatidylglycerol from CDP-diacylglycerol
Step 2 of 2: phosphatidylglycerophosphatase (EC 3.1.3.27). Genes: SAMN05444515_101187 (A0A1H7FHN0)
  a 1,2-diacyl-sn-glycero-3-phospho-(1'-sn-glycero-3'-phosphate) + H2O = a 1,2-diacyl-sn-glycero-3-phospho-(1'-sn-glycerol) + phosphate [RHEA:33751]
